A KEGG organism pathway
Organism: Sphingobacterium paramultivorum (Prokaryotes > Bacteria > Bacteroidota > Sphingobacterium)
Projected from a reference pathway through KEGG orthologs, so not all of it need apply to this organism.
Only part of this genome's gene assignments is listed here.

[Reaction sequence 1 (genes listed for only part of it)]
1. Glycine + Lipoylprotein => [Protein]-S8-aminomethyldihydrolipoyllysine + CO2. Reaction R03425.
2. [Protein]-S8-aminomethyldihydrolipoyllysine + Tetrahydrofolate <=> Dihydrolipoylprotein + 5,10-Methylenetetrahydrofolate + Ammonia (R04125, EC 2.1.2.10). Catalysed by glycine cleavage system T protein (aminomethyltransferase): gcvT (HS960_20480).
3. Dihydrolipoylprotein <=> Lipoylprotein. Dihydrolipoylprotein + NAD+ <=> Lipoylprotein + NADH + H+ (R03815, EC 1.8.1.4). Catalysed by dihydrolipoyl dehydrogenase: lpdA (HS960_16765), lpdA (HS960_16780), lpdA (HS960_26435).
4. From the substrate of step 2: Glycine + Tetrahydrofolate => Ammonia + 5,10-Methylenetetrahydrofolate. Glycine + Tetrahydrofolate + NAD+ <=> 5,10-Methylenetetrahydrofolate + Ammonia + CO2 + NADH + H+ (R01221, EC 1.4.1.27). Catalysed by dihydrolipoyl dehydrogenase: lpdA; glycine cleavage system T protein (aminomethyltransferase): gcvT.

[Further reactions]
Enzyme N6-(dihydrolipoyl)lysine <=> Enzyme N6-(lipoyl)lysine. Enzyme N6-(dihydrolipoyl)lysine + NAD+ <=> Enzyme N6-(lipoyl)lysine + NADH + H+ (R07618, EC 1.8.1.4). Catalysed by dihydrolipoyl dehydrogenase: lpdA.

The pathway described above: Lipoic acid metabolism - Sphingobacterium paramultivorum
KEGG pathway spay00785
Class: Metabolism > Metabolism of cofactors and vitamins
